Organism: Streptomyces davaonensis JCM 4913. Proteins placed by automatic annotation (unreviewed entries).

Other members. Genes: BN159_7952 (K4R7V4), BN159_7950 (K4RGL4)

Pathway: isopentenyl diphosphate biosynthesis via mevalonate pathway (isoprenoid biosynthesis) in Streptomyces davaonensis JCM 4913.
